Pentose phosphate pathway in Flavobacterium phragmitis

Class: Carbohydrate degradation. Proteins placed by automatic annotation (unreviewed entries).

Sub-pathway: D-glyceraldehyde 3-phosphate and beta-D-fructose 6-phosphate from D-ribose 5-phosphate and D-xylulose 5-phosphate (non-oxidative stage)
Step 2 of 3: transaldolase (EC 2.2.1.2). Genes: tal (SAMN05216297_10590, A0A1I1QBK9), tal (SAMN05216297_11575, A0A1I1WHY9)
  D-sedoheptulose 7-phosphate + D-glyceraldehyde 3-phosphate = D-erythrose 4-phosphate + beta-D-fructose 6-phosphate [RHEA:17053]

Sub-pathway: D-ribulose 5-phosphate from D-glucose 6-phosphate (oxidative stage)
Step 1 of 3: glucose-6-phosphate dehydrogenase (NADP(+)) (EC 1.1.1.49); glucose-6-phosphate dehydrogenase [NAD(P)(+)] (EC 1.1.1.363). Genes: zwf (SAMN05216297_108121, A0A1I1SUM1)
  D-glucose 6-phosphate + NADP(+) = 6-phospho-D-glucono-1,5-lactone + NADPH + H(+) [RHEA:15841]
Step 2 of 3: 6-phosphogluconolactonase (EC 3.1.1.31). Genes: pgl (SAMN05216297_108120, A0A1I1SX35)
  6-phospho-D-glucono-1,5-lactone + H2O = 6-phospho-D-gluconate + H(+) [RHEA:12556]
Step 3 of 3: phosphogluconate dehydrogenase (NADP(+)-dependent, decarboxylating) (EC 1.1.1.44). Genes: SAMN05216297_108122 (A0A1I1SUN9)
  6-phospho-D-gluconate + NADP(+) = D-ribulose 5-phosphate + CO2 + NADPH [RHEA:10116]
